A KEGG organism pathway
Organism: Methylocystis heyeri (Prokaryotes > Bacteria > Alphaproteobacteria > Methylocystis)
The steps and any description are KEGG's general ones. This genome's genes are matched to them by orthology.
Only part of this genome's gene assignments is listed here.

## Reaction sequence 1
1. L-Aspartate => Iminoaspartate. L-Aspartate + Oxygen <=> Iminoaspartate + Hydrogen peroxide (R00481, EC 1.4.3.16). Catalysed by L-aspartate oxidase: H2LOC_004930.
2. Iminoaspartate => Quinolinate. Quinolinate + 2 H2O + Orthophosphate <=> Iminoaspartate + Glycerone phosphate (R04292, EC 2.5.1.72). Catalysed by quinolinate synthase: nadA (H2LOC_004920).
3. Quinolinate => Nicotinate D-ribonucleotide. Nicotinate D-ribonucleotide + Diphosphate + CO2 <=> Quinolinate + 5-Phospho-alpha-D-ribose 1-diphosphate (R03348, EC 2.4.2.19). Catalysed by nicotinate-nucleotide pyrophosphorylase (carboxylating): H2LOC_004935.
4. Nicotinate D-ribonucleotide <=> Deamino-NAD+. ATP + Nicotinate D-ribonucleotide <=> Diphosphate + Deamino-NAD+ (R03005, EC 2.7.7.1, 2.7.7.18). Catalysed by nicotinate-nucleotide adenylyltransferase: H2LOC_001480; bifunctional NMN adenylyltransferase/nudix hydrolase: H2LOC_001490.
5. Deamino-NAD+ => NAD+. ATP + Deamino-NAD+ + L-Glutamine + H2O <=> AMP + Diphosphate + NAD+ + L-Glutamate (R00257, EC 6.3.5.1). Catalysed by NAD+ synthase (glutamine-hydrolysing): H2LOC_006690.

## Further reactions
- Succinate semialdehyde => Succinate. Succinate semialdehyde + NAD+ + H2O <=> Succinate + NADH + H+ (R00713, EC 1.2.1.16). Catalysed by succinate-semialdehyde dehydrogenase / glutarate-semialdehyde dehydrogenase: H2LOC_011115.
- Succinate semialdehyde => Succinate. Succinate semialdehyde + NADP+ + H2O <=> Succinate + NADPH + H+ (R00714, EC 1.2.1.16, 1.2.1.79). Catalysed by succinate-semialdehyde dehydrogenase / glutarate-semialdehyde dehydrogenase: H2LOC_011115.
- Nicotinate D-ribonucleotide => Nicotinate D-ribonucleoside. Nicotinate D-ribonucleotide + H2O <=> Nicotinate D-ribonucleoside + Orthophosphate (R03346, EC 3.1.3.5). Catalysed by 5'/3'-nucleotidase: surE (H2LOC_003595).
- Nicotinate D-ribonucleoside <=> Nicotinate. Nicotinate D-ribonucleoside + Orthophosphate <=> Nicotinate + alpha-D-Ribose 1-phosphate + H+ (R02295, EC 2.4.2.1). Catalysed by purine-nucleoside phosphorylase: H2LOC_011140.
- Deamino-NAD+ => Nicotinate D-ribonucleotide. Deamino-NAD+ + H2O <=> AMP + Nicotinate D-ribonucleotide (R03004, EC 3.6.1.9). Catalysed by nucleoside triphosphate diphosphatase: mazG (H2LOC_004390).
- NAD+ => Nicotinamide D-ribonucleotide. NAD+ + H2O <=> AMP + Nicotinamide D-ribonucleotide (R00103, EC 3.6.1.9). Catalysed by nucleoside triphosphate diphosphatase: mazG.
- Nicotinamide D-ribonucleotide <=> NAD+. ATP + Nicotinamide D-ribonucleotide <=> Diphosphate + NAD+ (R00137, EC 2.7.7.1, 2.7.7.18). Catalysed by nicotinate-nucleotide adenylyltransferase: H2LOC_001480; bifunctional NMN adenylyltransferase/nudix hydrolase: H2LOC_001490.
- NAD+ => NADP+. ATP + NAD+ <=> ADP + NADP+ (R00104, EC 2.7.1.23). Catalysed by NAD+ kinase: H2LOC_017360.
- NAD+ <=> NADP+. NADPH + NAD+ + H+ <=> NADP+ + NADH + H+ (R13176, EC 7.1.1.1). Catalysed by proton-translocating NAD(P)+ transhydrogenase subunit alpha: H2LOC_013195, H2LOC_013200; proton-translocating NAD(P)+ transhydrogenase subunit beta: H2LOC_013205.
- Nicotinamide D-ribonucleotide <=> Nicotinamide. Nicotinamide D-ribonucleotide + Diphosphate <=> Nicotinamide + 5-Phospho-alpha-D-ribose 1-diphosphate (R01271, EC 2.4.2.12). Catalysed by nicotinamide phosphoribosyltransferase: H2LOC_001485.
- Nicotinamide D-ribonucleotide => Nicotinate D-ribonucleotide. Nicotinamide D-ribonucleotide + H2O <=> Nicotinate D-ribonucleotide + Ammonia (R02322, EC 3.5.1.42). Catalysed by nicotinamide-nucleotide amidase: H2LOC_004230.
- Nicotinamide D-ribonucleotide => Nicotinamide-beta-riboside. Nicotinamide D-ribonucleotide + H2O <=> Nicotinamide-beta-riboside + Orthophosphate (R02323, EC 3.1.3.5). Catalysed by 5'/3'-nucleotidase: surE.
- Nicotinamide-beta-riboside <=> Nicotinamide. Nicotinamide-beta-riboside + Orthophosphate <=> Nicotinamide + alpha-D-Ribose 1-phosphate (R02294, EC 2.4.2.1). Catalysed by purine-nucleoside phosphorylase: H2LOC_011140.

This pathway is Nicotinate and nicotinamide metabolism - Methylocystis heyeri.
KEGG pathway mhey00760
Class: Metabolism > Metabolism of cofactors and vitamins

## Modules complete in this genome
- NAD biosynthesis, aspartate => quinolinate => NAD (M00115)
